Organism: Homo sapiens

Components:
SLC14A1 (Urea transporter 1, UniProt Q13336)
ATP11C (Phospholipid-transporting ATPase IG, UniProt Q8NB49)

hu.MAP: huMAP3_04243.1
Evidence: machine learning method evidence used in automatic assertion (ECO:0008004)

Complex: Predicted complex ATP11C-SLC14A1
Complex Portal accession: CPX-13937